L-methionine biosynthesis via de novo pathway in Gillisia limnaea DSM 15749

Class: Amino-acid biosynthesis. Proteins placed by automatic annotation (unreviewed entries).

Sub-pathway: L-homocysteine from O-succinyl-L-homoserine
Step 1 of 1. Genes: metZ (Gilli_1196, H2BVY4)
  O-succinyl-L-homoserine + hydrogen sulfide = L-homocysteine + succinate [RHEA:27826]

Sub-pathway: L-homoserine from L-aspartate
Step 1 of 3: aspartate kinase (EC 2.7.2.4). Genes: Gilli_0085 (H2BQS4), Gilli_2374 (H2BWM2)
  L-aspartate + ATP = 4-phospho-L-aspartate + ADP [RHEA:23776]
Step 1 of 3: aspartate kinase (EC 2.7.2.4); homoserine dehydrogenase (EC 1.1.1.3). Genes: Gilli_0359 (H2BRI8)
  L-aspartate + ATP = 4-phospho-L-aspartate + ADP [RHEA:23776]
  L-homoserine + NAD(+) = L-aspartate 4-semialdehyde + NADH + H(+) [RHEA:15757]
  L-homoserine + NADP(+) = L-aspartate 4-semialdehyde + NADPH + H(+) [RHEA:15761]
Step 2 of 3: aspartate-semialdehyde dehydrogenase (EC 1.2.1.11). Genes: asd (Gilli_2036, H2BTQ4)
  L-aspartate 4-semialdehyde + phosphate + NADP(+) = 4-phospho-L-aspartate + NADPH + H(+) [RHEA:24284]
Step 3 of 3: homoserine dehydrogenase (EC 1.1.1.3). Genes: Gilli_1197 (H2BVY5)
  L-homoserine + NAD(+) = L-aspartate 4-semialdehyde + NADH + H(+) [RHEA:15757]
  L-homoserine + NADP(+) = L-aspartate 4-semialdehyde + NADPH + H(+) [RHEA:15761]

Sub-pathway: L-methionine from L-homocysteine (MetH route)
Step 1 of 1: methionine synthase (EC 2.1.1.13). Genes: Gilli_1145 (H2BVT6)
  (6S)-5-methyl-5,6,7,8-tetrahydrofolate + L-homocysteine = (6S)-5,6,7,8-tetrahydrofolate + L-methionine [RHEA:11172]
